GMP biosynthesis in Desulfocurvibacter africanus subsp. africanus str. Walvis Bay

Class: Purine metabolism. Proteins placed by automatic annotation (unreviewed entries).

Sub-pathway: GMP from XMP (L-Gln route)
Step 1 of 1: GMP synthase (glutamine-hydrolyzing) (EC 6.3.5.2). Genes: guaA (Desaf_3237, F3Z3R3)
  XMP + L-glutamine + ATP + H2O = GMP + L-glutamate + AMP + diphosphate + 2 H(+) [RHEA:11680]
